A KEGG organism pathway
Organism: Baekduia soli (Prokaryotes > Bacteria > Actinomycetota > Baekduia)
Genes are placed on KEGG's reference pathway by orthology. The organism may not use every step.

## Genes
  FSW04_04880: endonuclease III [K10773; EC 3.2.2.-, 4.2.99.18]
  FSW04_19830: A/G-specific adenine glycosylase [K03575; EC 3.2.2.31]
  FSW04_17365: DNA-3-methyladenine glycosylase [K03652; EC 3.2.2.21]
  FSW04_05965: DNA-formamidopyrimidine glycosylase [K10563; EC 3.2.2.23, 4.2.99.18]
  mutM (FSW04_17790): bifunctional DNA-formamidopyrimidine glycosylase/DNA-(apurinic or apyrimidinic site) lyase [K10563; EC 3.2.2.23, 4.2.99.18]
  FSW04_11165: formamidopyrimidine-DNA glycosylase [K10563; EC 3.2.2.23, 4.2.99.18]
  FSW04_02605: DNA glycosylase [K05522; EC 3.2.2.-, 4.2.99.18]
  FSW04_22465: DNA-3-methyladenine glycosylase I [K01246; EC 3.2.2.20]
  FSW04_11570: uracil-DNA glycosylase [K21929; EC 3.2.2.27]
  FSW04_04840: uracil-DNA glycosylase [K21929; EC 3.2.2.27]
  FSW04_19755: uracil-DNA glycosylase [K21929; EC 3.2.2.27]
  FSW04_02580: uracil-DNA glycosylase [K21929; EC 3.2.2.27]
  xth (FSW04_00210): exodeoxyribonuclease III [K01142; EC 3.1.11.2]
  FSW04_15470: deoxyribonuclease IV [K01151; EC 3.1.21.2]
  polA (FSW04_19875): DNA polymerase I [K02335; EC 2.7.7.7]
  FSW04_15840: single-stranded-DNA-specific exonuclease RecJ [K07462; EC 3.1.-.-]
  ligA (FSW04_23590): NAD-dependent DNA ligase LigA [K01972; EC 6.5.1.2]
  ligA (FSW04_18000): NAD-dependent DNA ligase LigA [K01972; EC 6.5.1.2]

Name of this pathway: Base excision repair - Baekduia soli
KEGG pathway bsol03410
Class: Genetic Information Processing > Replication and repair

Base excision repair (BER) is the predominant DNA damage repair pathway for the processing of small base lesions, derived from oxidation and alkylation damages. BER is normally defined as DNA repair initiated by lesion-specific DNA glycosylases and completed by either of the two sub-pathways: short-patch BER where only one nucleotide is replaced and long-patch BER where 2-13 nucleotides are replaced. Each sub-pathway of BER relies on the formation of protein complexes that assemble at the site of the DNA lesion and facilitate repair in a coordinated fashion. This process of complex formation appears to provide an increase in specificity and efficiency to the BER pathway, thereby facilitating the maintenance of genome integrity by preventing the accumulation of highly toxic repair intermediates.
